Organism: Arcicella rosea. Proteins placed by automatic annotation (unreviewed entries).

Sub-pathway: iminoaspartate from L-aspartate (oxidase route)
Step 1 of 1: L-aspartate oxidase (EC 1.4.3.16). Genes: HNP25_000262 (A0A841EKR5)
  L-aspartate + O2 = iminosuccinate + H2O2 [RHEA:25876]

Sub-pathway: quinolinate from iminoaspartate
Step 1 of 1: quinolinate synthase (EC 2.5.1.72). Genes: nadA (HNP25_003448, A0A841EVW2)
  iminosuccinate + dihydroxyacetone phosphate = quinolinate + phosphate + 2 H2O + H(+) [RHEA:25888]

Sub-pathway: nicotinate D-ribonucleotide from quinolinate
Step 1 of 1: nicotinate-nucleotide diphosphorylase (carboxylating) (EC 2.4.2.19). Genes: HNP25_003449 (A0A841ETR1)
  nicotinate beta-D-ribonucleotide + CO2 + diphosphate = quinolinate + 5-phospho-alpha-D-ribose 1-diphosphate + 2 H(+) [RHEA:12733]

Sub-pathway: deamido-NAD(+) from nicotinate D-ribonucleotide
Step 1 of 1: nicotinate-nucleotide adenylyltransferase (EC 2.7.7.18). Genes: nadD (HNP25_000457, A0A841ECG9)
  nicotinate beta-D-ribonucleotide + ATP + H(+) = deamido-NAD(+) + diphosphate [RHEA:22860]

Sub-pathway: NAD(+) from deamido-NAD(+) (L-Gln route)
Step 1 of 1: NAD(+) synthase (glutamine-hydrolyzing) (EC 6.3.5.1). Genes: nadE (HNP25_002286, A0A841ESH3)
  deamido-NAD(+) + L-glutamine + ATP + H2O = L-glutamate + AMP + diphosphate + NAD(+) + H(+) [RHEA:24384]

Pathway: NAD(+) biosynthesis (cofactor biosynthesis) in Arcicella rosea.
